Toll Like Receptor TLR6:TLR2 Cascade

Organism: Saccharomyces cerevisiae
Source: Reactome R-SCE-168188; GO: toll-like receptor TLR6:TLR2 signaling pathway (GO:0038124)

Inferred computationally, by protein orthology, from the curated human pathway; names of forms and residue numbers follow that pathway's proteins.

Evidence (PubMed): 14977973

Part of: Toll Like Receptor 2 (TLR2) Cascade
Child pathways:
- MyD88:MAL(TIRAP) cascade initiated on plasma membrane

Genes (sub-pathways included) (17): ACA1, CST6, GCN4, HOG1, MKK1, MKK2, MSG5, PBS2, PPH21, PPH22, RTS1, SDP1, SKO1, SLT2, STE7, TPD3, YPK3